Organism: Chondrus crispus
Source: MapMan bin assignment (Mercator4 X4, Ensembl Plants 39)

Triterpenoid synthase (1):
- CHC_T00008265001 (cycloartenol synthase)

Cycloartenol (1):
- CHC_T00001581001 (hypothetical protein)

Carotenoid (5):
- CHC_T00001067001 (hypothetical protein)
- CHC_T00003979001 (hypothetical protein)
- CHC_T00009492001 (Putative plastid phytoene desaturase)
- CHC_T00008407001 (zeta-carotene desaturase)
- CHC_T00008475001 (Carotene isomerase)

MapMan bin: Secondary metabolism > terpenoids > terpenoid synthesis
Identifier: 9.1.3
Parent bin: Secondary metabolism > terpenoids
Child terms with annotated genes: Secondary metabolism > terpenoids > terpenoid synthesis > triterpenoid synthase (1); Secondary metabolism > terpenoids > terpenoid synthesis > cycloartenol synthesis (1); Secondary metabolism > terpenoids > terpenoid synthesis > carotenoid metabolism (5)
